Phytic acid biosynthesis

Organism: Triticum spelta subsp. spelta
Source: Plant Reactome R-TSP-9640027; GO: myo-inositol hexakisphosphate biosynthetic process (GO:0010264)

Inferred computationally, by protein orthology, from the curated rice pathway; names of forms and residue numbers follow that pathway's proteins.

Part of: Secondary metabolism
Sub-pathways:
- Phytic acid biosynthesis (lipid-independent)

Genes (sub-pathways included) (33): TraesTSP1A01G217000, TraesTSP1B01G220600, TraesTSP1D01G220900, TraesTSP2A01G253100, TraesTSP2B01G277500, TraesTSP2D01G259500, TraesTSP3A01G379500, TraesTSP3B01G421900, TraesTSP3D01G379100, TraesTSP4A01G039400, TraesTSP4A01G070700, TraesTSP4A01G170900, TraesTSP4A01G268300, TraesTSP4B01G059800, TraesTSP4B01G165800, TraesTSP4B01G251800, TraesTSP4B01G284700, TraesTSP4D01G059900, TraesTSP4D01G160100, TraesTSP4D01G251400, TraesTSP4D01G282900, TraesTSP5A01G321100, TraesTSP5B01G332300, TraesTSP5D01G337100, TraesTSP6A01G383100, TraesTSP6B01G473900, TraesTSP6D01G409100, TraesTSP7A01G169200, TraesTSP7A01G460600, TraesTSP7B01G064200, TraesTSP7B01G351200, TraesTSP7D01G179600, TraesTSP7D01G458800